Organism: Cylindrospermopsis raciborskii N8, genome GCF_018139025.1 (Cyanobacteriota); 1 of 7 orthologous groups of one pathway present.

- NqrB, Na+-transporting NADH:ubiquinone oxidoreductase, subunit NqrB (COG1805; EC 7.2.1.1): J9B92_RS15565 (WP_211941940.1, 265 aa)
Not found in this genome: NqrA (COG1726), NqrC (COG2869), NqrD (COG1347), NqrE (COG2209), NqrF (COG2871), NqrM (COG2991)

Pathway or system: Na+-translocating NADH dehydrogenase.
